Protein ubiquitination in Guillardia theta CCMP2712

Class: Protein modification. Proteins placed by automatic annotation (unreviewed entries).

Other members. Genes: GUITHDRAFT_148883 (L1I740), GUITHDRAFT_81756 (L1IAK2), GUITHDRAFT_160232 (L1IE57), GUITHDRAFT_145766 (L1IJX1), GUITHDRAFT_116647 (L1ILU4), GUITHDRAFT_154168 (L1IVV8), GUITHDRAFT_142869 (L1IVX2), GUITHDRAFT_159783 (L1J538), GUITHDRAFT_140081 (L1J608), GUITHDRAFT_87149 (L1JAS3), GUITHDRAFT_106808 (L1JGC6), GUITHDRAFT_137419 (L1JH50), GUITHDRAFT_162439 (L1JIF3), GUITHDRAFT_93577 (L1JKP1), GUITHDRAFT_135342 (L1JPF4), GUITHDRAFT_66966 (L1JQ03), GUITHDRAFT_66750 (L1JQS4), GUITHDRAFT_84919 (L1JTK7), GUITHDRAFT_175495 (L1JTX4), GUITHDRAFT_64494 (L1JXU7), GUITHDRAFT_150306 (L1JZ45), GUITHDRAFT_160790 (L1K092)
